MapMan bin: Secondary metabolism > phenolics > flavonoid biosynthesis > flavonol glycosides > flavonol-3-O-glycoside rhamnosyltransferase
Species: Gossypium hirsutum
Database: MapMan bin assignment (PLAZA 5.0)
Identifier: 9.2.2.7.3
Parent bin: Secondary metabolism > phenolics > flavonoid biosynthesis > flavonol glycosides

Genes assigned to this bin (9):
Gohir.A03G071800 Gohir.A03G072000 Gohir.A04G145100 Gohir.A04G145200 Gohir.D03G098500 Gohir.D03G098700 Gohir.D04G189601 Gohir.D04G189701 Gohir.D12G162100
